KDO(2)-lipid A biosynthesis in Rhizobium azibense

Class: Glycolipid biosynthesis. Proteins placed by automatic annotation (unreviewed entries).

Other members. Genes: acpP (EV130_108105, A0A4R3QLS0), EV130_105353 (A0A4V2VBP4)
